A KEGG organism pathway
Organism: Yersinia hibernica CFS1934 (Prokaryotes > Bacteria > Enterobacteria > Yersinia)
Projected from a reference pathway through KEGG orthologs, so not all of it need apply to this organism.

[Reaction sequence 1]
Step 1: 5-Phospho-alpha-D-ribose 1-diphosphate + L-Glutamine => 5-Phosphoribosylamine. 5-Phosphoribosylamine + Diphosphate + L-Glutamate <=> L-Glutamine + 5-Phospho-alpha-D-ribose 1-diphosphate + H2O (R01072, EC 2.4.2.14). Catalysed by amidophosphoribosyltransferase: D5F51_05085.
Step 2: 5-Phosphoribosylamine => 5'-Phosphoribosylglycinamide. ATP + 5-Phosphoribosylamine + Glycine <=> ADP + Orthophosphate + 5'-Phosphoribosylglycinamide (R04144, EC 6.3.4.13). Catalysed by phosphoribosylamine---glycine ligase: purD (D5F51_01625).
Step 3: 5'-Phosphoribosylglycinamide => 5'-Phosphoribosyl-N-formylglycinamide. 10-Formyltetrahydrofolate + 5'-Phosphoribosylglycinamide <=> Tetrahydrofolate + 5'-Phosphoribosyl-N-formylglycinamide (R04325, EC 2.1.2.2). Catalysed by phosphoribosylglycinamide formyltransferase 1: D5F51_15905. Alternatively: Formate + ATP + 5'-Phosphoribosylglycinamide <=> ADP + Orthophosphate + 5'-Phosphoribosyl-N-formylglycinamide (R06974, EC 6.3.1.21). Catalysed by phosphoribosylglycinamide formyltransferase 2: D5F51_06980.
Step 4: 5'-Phosphoribosyl-N-formylglycinamide => 2-(Formamido)-N1-(5'-phosphoribosyl)acetamidine. ATP + 5'-Phosphoribosyl-N-formylglycinamide + L-Glutamine + H2O <=> ADP + Orthophosphate + 2-(Formamido)-N1-(5'-phosphoribosyl)acetamidine + L-Glutamate (R04463, EC 6.3.5.3). Catalysed by phosphoribosylformylglycinamidine synthase: D5F51_16345.
Step 5: 2-(Formamido)-N1-(5'-phosphoribosyl)acetamidine => Aminoimidazole ribotide. ATP + 2-(Formamido)-N1-(5'-phosphoribosyl)acetamidine <=> ADP + Orthophosphate + Aminoimidazole ribotide (R04208, EC 6.3.3.1). Catalysed by phosphoribosylformylglycinamidine cyclo-ligase: D5F51_15900.
Step 6: Aminoimidazole ribotide => 5-Carboxyamino-1-(5-phospho-D-ribosyl)imidazole. ATP + Aminoimidazole ribotide + HCO3- <=> ADP + Orthophosphate + 5-Carboxyamino-1-(5-phospho-D-ribosyl)imidazole (R07404, EC 6.3.4.18). Catalysed by 5-(carboxyamino)imidazole ribonucleotide synthase: D5F51_13445.
Step 7: 5-Carboxyamino-1-(5-phospho-D-ribosyl)imidazole <=> 1-(5-Phospho-D-ribosyl)-5-amino-4-imidazolecarboxylate (R07405, EC 5.4.99.18). Catalysed by 5-(carboxyamino)imidazole ribonucleotide mutase: purE (D5F51_13440).
Step 8: 1-(5-Phospho-D-ribosyl)-5-amino-4-imidazolecarboxylate <=> 1-(5'-Phosphoribosyl)-5-amino-4-(N-succinocarboxamide)-imidazole. ATP + 1-(5-Phospho-D-ribosyl)-5-amino-4-imidazolecarboxylate + L-Aspartate <=> ADP + Orthophosphate + 1-(5'-Phosphoribosyl)-5-amino-4-(N-succinocarboxamide)-imidazole (R04591, EC 6.3.2.6). Catalysed by phosphoribosylaminoimidazole-succinocarboxamide synthase: D5F51_15845.
Step 9: 1-(5'-Phosphoribosyl)-5-amino-4-(N-succinocarboxamide)-imidazole <=> 1-(5'-Phosphoribosyl)-5-amino-4-imidazolecarboxamide. 1-(5'-Phosphoribosyl)-5-amino-4-(N-succinocarboxamide)-imidazole <=> Fumarate + 1-(5'-Phosphoribosyl)-5-amino-4-imidazolecarboxamide (R04559, EC 4.3.2.2). Catalysed by adenylosuccinate lyase: D5F51_06650.
Step 10: 1-(5'-Phosphoribosyl)-5-amino-4-imidazolecarboxamide => 1-(5'-Phosphoribosyl)-5-formamido-4-imidazolecarboxamide. 10-Formyltetrahydrofolate + 1-(5'-Phosphoribosyl)-5-amino-4-imidazolecarboxamide <=> Tetrahydrofolate + 1-(5'-Phosphoribosyl)-5-formamido-4-imidazolecarboxamide (R04560, EC 2.1.2.3). Catalysed by phosphoribosylaminoimidazolecarboxamide formyltransferase / IMP cyclohydrolase: purH (D5F51_01630).
Step 11: 1-(5'-Phosphoribosyl)-5-formamido-4-imidazolecarboxamide <=> IMP. IMP + H2O <=> 1-(5'-Phosphoribosyl)-5-formamido-4-imidazolecarboxamide (R01127, EC 3.5.4.10). Catalysed by phosphoribosylaminoimidazolecarboxamide formyltransferase / IMP cyclohydrolase: purH.

[Reaction sequence 2]
Step 1: IMP => Xanthosine 5'-phosphate. IMP + NAD+ + H2O <=> Xanthosine 5'-phosphate + NADH + H+ (R01130, EC 1.1.1.205). Catalysed by IMP dehydrogenase: guaB (D5F51_16095).
Step 2: Xanthosine 5'-phosphate => GMP. ATP + Xanthosine 5'-phosphate + Ammonia <=> AMP + Diphosphate + GMP (R01230, EC 6.3.5.2). Catalysed by GMP synthase (glutamine-hydrolysing): D5F51_16090. Alternatively: ATP + Xanthosine 5'-phosphate + L-Glutamine + H2O <=> AMP + Diphosphate + GMP + L-Glutamate (R01231, EC 6.3.5.2). Catalysed by GMP synthase (glutamine-hydrolysing): D5F51_16090.
Step 3: GMP <=> GDP. ATP + GMP <=> ADP + GDP (R00332, EC 2.7.4.8). Catalysed by guanylate kinase: D5F51_00255.
Step 4: GDP <=> GTP. ATP + GDP <=> ADP + GTP (R00330, EC 2.7.4.6). Catalysed by nucleoside-diphosphate kinase: D5F51_16155.

[Reaction sequence 3]
Step 1: IMP => N6-(1,2-Dicarboxyethyl)-AMP. GTP + IMP + L-Aspartate <=> GDP + Orthophosphate + N6-(1,2-Dicarboxyethyl)-AMP (R01135, EC 6.3.4.4). Catalysed by adenylosuccinate synthase: D5F51_02185.
Step 2: N6-(1,2-Dicarboxyethyl)-AMP => AMP. N6-(1,2-Dicarboxyethyl)-AMP <=> Fumarate + AMP (R01083, EC 4.3.2.2). Catalysed by adenylosuccinate lyase: D5F51_06650.
Step 3: AMP <=> ADP. ATP + AMP <=> 2 ADP (R00127, EC 2.7.4.3). Catalysed by adenylate kinase: D5F51_13575.
Step 4: ADP <=> ATP. ATP + NDP <=> ADP + Nucleoside triphosphate (R00331, EC 2.7.4.6). Catalysed by nucleoside-diphosphate kinase: D5F51_16155.

[Reaction sequence 4]
Step 1: ADP => dADP. dADP + Thioredoxin disulfide + H2O <=> Thioredoxin + ADP (R02017, EC 1.17.4.1). Catalysed by ribonucleoside-diphosphate reductase alpha chain: D5F51_05405, nrdE (D5F51_16925); ribonucleoside-diphosphate reductase beta chain: D5F51_05400, nrdF (D5F51_16930).
Step 2: dADP <=> dATP. ATP + dADP <=> ADP + dATP (R01137, EC 2.7.4.6). Catalysed by nucleoside-diphosphate kinase: D5F51_16155.
Step 3: New starting compound: GDP => dGDP. dGDP + Thioredoxin disulfide + H2O <=> GDP + Thioredoxin (R02019, EC 1.17.4.1). Catalysed by ribonucleoside-diphosphate reductase alpha chain: D5F51_05405, nrdE; ribonucleoside-diphosphate reductase beta chain: D5F51_05400, nrdF.
Step 4: dGDP <=> dGTP. ATP + dGDP <=> ADP + dGTP (R01857, EC 2.7.4.6). Catalysed by nucleoside-diphosphate kinase: D5F51_16155.
Step 5: New starting compound: CDP => dCDP. dCDP + Thioredoxin disulfide + H2O <=> Thioredoxin + CDP (R02024, EC 1.17.4.1). Catalysed by ribonucleoside-diphosphate reductase alpha chain: D5F51_05405, nrdE; ribonucleoside-diphosphate reductase beta chain: D5F51_05400, nrdF.
Step 6: dCDP => dCTP. ATP + dCDP <=> ADP + dCTP (R02326, EC 2.7.4.6). Catalysed by nucleoside-diphosphate kinase: D5F51_16155.
Step 7: New starting compound: UDP => dUDP. dUDP + Thioredoxin disulfide + H2O <=> Thioredoxin + UDP (R02018, EC 1.17.4.1). Catalysed by ribonucleoside-diphosphate reductase alpha chain: D5F51_05405, nrdE; ribonucleoside-diphosphate reductase beta chain: D5F51_05400, nrdF.
Step 8: dUDP => dUTP. ATP + dUDP <=> ADP + dUTP (R02331, EC 2.7.4.6). Catalysed by nucleoside-diphosphate kinase: D5F51_16155.

[Reaction sequence 5 (genes listed for only part of it)]
Step 1: AMP => IMP. Reaction R00181. No gene is listed for this step.
Step 2: IMP => Inosine. IMP + H2O <=> Inosine + Orthophosphate (R01126, EC 3.1.3.5, 3.1.3.-). Catalysed by 5'-nucleotidase: D5F51_12895; 5'/3'-nucleotidase: surE (D5F51_04695); 5'-nucleotidase / UDP-sugar diphosphatase: D5F51_13505; GMP/IMP 5'-nucleotidase: D5F51_21075.
Step 3: From the substrate of step 1: AMP => Adenosine. AMP + H2O <=> Adenosine + Orthophosphate (R00183, EC 3.1.3.5). Catalysed by 5'-nucleotidase: D5F51_12895; 5'/3'-nucleotidase: surE; 5'-nucleotidase / UDP-sugar diphosphatase: D5F51_13505.
Step 4: Adenosine => Inosine. Adenosine + H2O <=> Inosine + Ammonia (R01560, EC 3.5.4.4). Catalysed by adenosine deaminase: D5F51_08860; purine-nucleoside/S-methyl-5'-thioadenosine phosphorylase / adenosine deaminase: pgeF (D5F51_14560).
Step 5: Inosine <=> Hypoxanthine. Inosine + Orthophosphate <=> Hypoxanthine + alpha-D-Ribose 1-phosphate (R01863, EC 2.4.2.1). Catalysed by purine-nucleoside phosphorylase: deoD (D5F51_03215); purine-nucleoside/S-methyl-5'-thioadenosine phosphorylase / adenosine deaminase: pgeF; purine/pyrimidine-nucleoside phosphorylase: D5F51_14060.
Step 6: Hypoxanthine => Xanthine. Reaction R01768 or R01769. No gene is listed for this step.
Step 7: Xanthine => Urate. Reaction R02103 or R02107. No gene is listed for this step.

[Reaction sequence 6 (genes listed for only part of it)]
Step 1: GMP => Guanosine. GMP + H2O <=> Guanosine + Orthophosphate (R01227, EC 3.1.3.5, 3.1.3.-). Catalysed by 5'-nucleotidase: D5F51_12895; 5'/3'-nucleotidase: surE; 5'-nucleotidase / UDP-sugar diphosphatase: D5F51_13505; GMP/IMP 5'-nucleotidase: D5F51_21075.
Step 2: Guanosine <=> Guanine. Guanosine + Orthophosphate <=> Guanine + alpha-D-Ribose 1-phosphate (R02147, EC 2.4.2.1). Catalysed by purine-nucleoside phosphorylase: deoD; purine-nucleoside/S-methyl-5'-thioadenosine phosphorylase / adenosine deaminase: pgeF; purine/pyrimidine-nucleoside phosphorylase: D5F51_14060.
Step 3: Guanine => Xanthine. Reaction R01676. No gene is listed for this step.
Step 4: Xanthine => Urate. Reaction R02103 or R02107. No gene is listed for this step.

[Further reactions]
* D-Ribose 5-phosphate => 5-Phospho-alpha-D-ribose 1-diphosphate. ATP + D-Ribose 5-phosphate <=> AMP + 5-Phospho-alpha-D-ribose 1-diphosphate (R01049, EC 2.7.6.1). Catalysed by ribose-phosphate pyrophosphokinase: D5F51_09860.
* 1-(5'-Phosphoribosyl)-5-amino-4-imidazolecarboxamide <=> 5-Amino-4-imidazolecarboxyamide. 1-(5'-Phosphoribosyl)-5-amino-4-imidazolecarboxamide + Diphosphate <=> 5-Amino-4-imidazolecarboxyamide + 5-Phospho-alpha-D-ribose 1-diphosphate (R04378, EC 2.4.2.7). Catalysed by adenine phosphoribosyltransferase: D5F51_13600.
* AMP => Adenine. AMP + H2O <=> Adenine + D-Ribose 5-phosphate (R00182, EC 3.2.2.4). Catalysed by AMP nucleosidase: D5F51_08675; pyrimidine/purine-5'-nucleotide nucleosidase: D5F51_17260.
* Hypoxanthine => IMP. IMP + Diphosphate <=> Hypoxanthine + 5-Phospho-alpha-D-ribose 1-diphosphate (R01132, EC 2.4.2.8). Catalysed by hypoxanthine phosphoribosyltransferase: D5F51_04425.
* Adenine <=> Deoxyadenosine. Deoxyadenosine + Orthophosphate <=> Adenine + 2-Deoxy-D-ribose 1-phosphate (R02557, EC 2.4.2.1). Catalysed by purine-nucleoside phosphorylase: deoD.
* dAMP <=> dADP. ATP + dAMP <=> ADP + dADP (R01547, EC 2.7.4.3). Catalysed by adenylate kinase: D5F51_13575.
* dAMP <=> Deoxyadenosine. dAMP + H2O <=> Deoxyadenosine + Orthophosphate (R02088, EC 3.1.3.5, 3.1.3.89). Catalysed by 5'-nucleotidase: D5F51_12895; 5'/3'-nucleotidase: surE; 5'-nucleotidase: D5F51_03300; 5'-deoxynucleotidase: D5F51_05200; 5'-nucleotidase / UDP-sugar diphosphatase: D5F51_13505.
* Deoxyadenosine => Deoxyinosine. Deoxyadenosine + H2O <=> Deoxyinosine + Ammonia (R02556, EC 3.5.4.4). Catalysed by adenosine deaminase: D5F51_08860.
* Deoxyinosine <=> Hypoxanthine. Deoxyinosine + Orthophosphate <=> Hypoxanthine + 2-Deoxy-D-ribose 1-phosphate (R02748, EC 2.4.2.1). Catalysed by purine-nucleoside phosphorylase: deoD.
* AMP <=> Adenine. AMP + Diphosphate <=> Adenine + 5-Phospho-alpha-D-ribose 1-diphosphate (R00190, EC 2.4.2.7). Catalysed by adenine phosphoribosyltransferase: D5F51_13600.
* Inosine <=> IMP. ATP + Inosine <=> ADP + IMP (R01131, EC 2.7.1.73). Catalysed by inosine kinase: D5F51_13520.
* Adenosine <=> Adenine. Adenosine + Orthophosphate <=> Adenine + alpha-D-Ribose 1-phosphate (R01561, EC 2.4.2.1). Catalysed by purine-nucleoside phosphorylase: deoD; purine-nucleoside/S-methyl-5'-thioadenosine phosphorylase / adenosine deaminase: pgeF; purine/pyrimidine-nucleoside phosphorylase: D5F51_14060.
* Xanthine => Xanthosine 5'-phosphate. Xanthosine 5'-phosphate + Diphosphate <=> Xanthine + 5-Phospho-alpha-D-ribose 1-diphosphate (R02142, EC 2.4.2.22, 2.4.2.8). Catalysed by hypoxanthine phosphoribosyltransferase: D5F51_04425; xanthine phosphoribosyltransferase: D5F51_14165.
* Xanthosine 5'-phosphate => Xanthosine. Xanthosine 5'-phosphate + H2O <=> Xanthosine + Orthophosphate (R02719, EC 3.1.3.5). Catalysed by 5'-nucleotidase: D5F51_12895; 5'/3'-nucleotidase: surE; 5'-nucleotidase / UDP-sugar diphosphatase: D5F51_13505.
* Xanthosine <=> Xanthine. Xanthosine + Orthophosphate <=> Xanthine + alpha-D-Ribose 1-phosphate (R02297, EC 2.4.2.1). Catalysed by purine-nucleoside phosphorylase: deoD; purine/pyrimidine-nucleoside phosphorylase: D5F51_14060.
* Allantoate => (S)-Ureidoglycine. Allantoate + H2O <=> (S)-Ureidoglycine + Ammonia + CO2 (R02423, EC 3.5.3.9). Catalysed by allantoate deiminase: hpxK (D5F51_14395).
* (S)-Ureidoglycolate <=> Urea + Glyoxylate. (S)-Ureidoglycolate <=> Glyoxylate + Urea (R00776, EC 4.3.2.3). Catalysed by ureidoglycolate lyase: D5F51_21715.
* Urea => HCO3- + Ammonia. Urea + 2 H2O <=> HCO3- + 2 Ammonia (R13420, EC 3.5.1.5). Catalysed by urease subunit alpha: D5F51_16805; urease subunit beta: D5F51_16810; urease subunit gamma: D5F51_16815.
* Oxalureate => Oxamate + Carbamoyl phosphate. Carbamoyl phosphate + Oxamate <=> Orthophosphate + Oxalureate (R02937, EC 2.1.3.5). Catalysed by oxamate carbamoyltransferase: D5F51_14440.
* Oxamate => Oxalate + Ammonia. Oxamate + H2O <=> Oxalate + Ammonia (R11617, EC 3.5.1.126). Catalysed by oxamate amidohydrolase: D5F51_14430.
* (S)-Ureidoglycine => Glycine + Oxalureate. (S)-Ureidoglycine + Glyoxylate <=> Glycine + Oxalureate (R10908, EC 2.6.1.112). Catalysed by (S)-ureidoglycine---glyoxylate transaminase: D5F51_14400.
* P1,P4-Bis(5'-adenosyl)tetraphosphate => ADP. P1,P4-Bis(5'-adenosyl)tetraphosphate + H2O <=> 2 ADP (R00125, EC 3.6.1.41). Catalysed by bis(5'-nucleosyl)-tetraphosphatase (symmetrical): apaH (D5F51_03735).
* ATP => AMP. ATP + H2O <=> AMP + Diphosphate (R00087, EC 3.6.1.9). Catalysed by nucleoside triphosphate diphosphatase: D5F51_04585.
* ATP => 3',5'-Cyclic AMP. ATP <=> 3',5'-Cyclic AMP + Diphosphate (R00089, EC 4.6.1.1). Catalysed by adenylate cyclase, class 1: D5F51_01015; adenylate cyclase, class 2: cyaB (D5F51_12345).
* 3',5'-Cyclic AMP => AMP. 3',5'-Cyclic AMP + H2O <=> AMP (R00191, EC 3.1.4.17, 3.1.4.53). Catalysed by 3',5'-cyclic-nucleotide phosphodiesterase: D5F51_12760; 3',5'-cyclic-AMP phosphodiesterase: D5F51_19405.
* ATP => dATP. ATP + Formate <=> dATP + CO2 + H2O (R11634, EC 1.1.98.6). Catalysed by ribonucleoside-triphosphate reductase (formate): D5F51_02670.
* GMP => IMP. IMP + Ammonia + NADP+ <=> GMP + NADPH + H+ (R01134, EC 1.7.1.7). Catalysed by GMP reductase: D5F51_04025.
* GMP <=> Guanosine. ATP + Guanosine <=> ADP + GMP (R01228, EC 2.7.1.73). Catalysed by inosine kinase: D5F51_13520.
* Guanine => GMP. GMP + Diphosphate <=> Guanine + 5-Phospho-alpha-D-ribose 1-diphosphate (R01229, EC 2.4.2.22, 2.4.2.8). Catalysed by hypoxanthine phosphoribosyltransferase: D5F51_04425; xanthine phosphoribosyltransferase: D5F51_14165.
* dGTP => dGMP. dGTP + H2O <=> dGMP + Diphosphate (R01855, EC 3.6.1.-). Catalysed by XTP/dITP diphosphohydrolase: D5F51_17885.
* dGMP <=> Deoxyguanosine. dGMP + H2O <=> Deoxyguanosine + Orthophosphate (R01968, EC 3.1.3.5, 3.1.3.89). Catalysed by 5'-nucleotidase: D5F51_12895; 5'/3'-nucleotidase: surE; 5'-nucleotidase: D5F51_03300; 5'-deoxynucleotidase: D5F51_05200; 5'-nucleotidase / UDP-sugar diphosphatase: D5F51_13505.
* dGMP <=> dGDP. ATP + dGMP <=> ADP + dGDP (R02090, EC 2.7.4.8). Catalysed by guanylate kinase: D5F51_00255.
* N6-Succino-2-amino-2'-deoxyadenylate => dZMP. N6-Succino-2-amino-2'-deoxyadenylate <=> dZMP + Fumarate (R12851, EC 4.3.2.2). Catalysed by adenylosuccinate lyase: D5F51_06650.
* dZMP => dZDP. dZMP + ATP <=> dZDP + ADP (R12852, EC 2.7.4.8). Catalysed by guanylate kinase: D5F51_00255.
* dZDP => dZTP. dZDP + ATP <=> dZTP + ADP (R12853, EC 2.7.4.6). Catalysed by nucleoside-diphosphate kinase: D5F51_16155.
* Deoxyguanosine <=> Guanine. Deoxyguanosine + Orthophosphate <=> Guanine + 2-Deoxy-D-ribose 1-phosphate (R01969, EC 2.4.2.1). Catalysed by purine-nucleoside phosphorylase: deoD.
* dGTP => Deoxyguanosine. dGTP + H2O <=> Deoxyguanosine + Triphosphate (R01856, EC 3.1.5.1). Catalysed by dGTPase: D5F51_04560.
* GTP => GMP. GTP + H2O <=> GMP + Diphosphate (R00426, EC 3.6.1.9). Catalysed by nucleoside triphosphate diphosphatase: D5F51_04585.
* GTP => Guanosine 3'-diphosphate 5'-triphosphate. ATP + GTP <=> AMP + Guanosine 3'-diphosphate 5'-triphosphate (R00429, EC 2.7.6.5). Catalysed by GTP pyrophosphokinase: D5F51_04580; GTP diphosphokinase / guanosine-3',5'-bis(diphosphate) 3'-diphosphatase: D5F51_00245; GTP pyrophosphokinase: D5F51_22355.
* Guanosine 3'-diphosphate 5'-triphosphate <=> Guanosine 3',5'-bis(diphosphate). Guanosine 3'-diphosphate 5'-triphosphate + H2O <=> Guanosine 3',5'-bis(diphosphate) + Orthophosphate (R03409, EC 3.6.1.11, 3.6.1.40). Catalysed by exopolyphosphatase / guanosine-5'-triphosphate,3'-diphosphate pyrophosphatase: ppx (D5F51_00880), ppx (D5F51_15935).
* Guanosine 3',5'-bis(diphosphate) <=> GDP. Guanosine 3',5'-bis(diphosphate) + H2O <=> GDP + Diphosphate (R00336, EC 3.1.7.2). Catalysed by GTP diphosphokinase / guanosine-3',5'-bis(diphosphate) 3'-diphosphatase: D5F51_00245.
* GTP => 3',5'-Cyclic GMP. GTP <=> 3',5'-Cyclic GMP + Diphosphate (R00434, EC 4.6.1.1). Catalysed by adenylate cyclase, class 1: D5F51_01015; adenylate cyclase, class 2: cyaB.
* 3',5'-Cyclic GMP => GMP. 3',5'-Cyclic GMP + H2O <=> GMP (R01234, EC 3.1.4.17). Catalysed by 3',5'-cyclic-nucleotide phosphodiesterase: D5F51_12760.
* GTP => dGTP. GTP + Formate <=> dGTP + CO2 + H2O (R11633, EC 1.1.98.6). Catalysed by ribonucleoside-triphosphate reductase (formate): D5F51_02670.
* ITP => IDP. ITP + H2O <=> IDP + Orthophosphate (R00719, EC 3.6.1.73). Catalysed by inosine/xanthosine triphosphatase: D5F51_03560.
* IDP <=> ITP. ATP + IDP <=> ADP + ITP (R00722, EC 2.7.4.6). Catalysed by nucleoside-diphosphate kinase: D5F51_16155.
* ITP => IMP. ITP + H2O <=> IMP + Diphosphate (R00720, EC 3.6.1.66). Catalysed by XTP/dITP diphosphohydrolase: D5F51_17885; nucleoside triphosphate diphosphatase: D5F51_04585.
* ADP-ribose => D-Ribose 5-phosphate. ADP-ribose + H2O <=> AMP + D-Ribose 5-phosphate (R01054, EC 3.6.1.13, 3.6.1.-). Catalysed by ADP-ribose diphosphatase: D5F51_19415; ADP compounds hydrolase: nudE (D5F51_21065).
* alpha-D-Ribose 1-phosphate <=> D-Ribose 5-phosphate (R01057, EC 5.4.2.2, 5.4.2.7). Catalysed by phosphoglucomutase: D5F51_12820; phosphopentomutase: D5F51_13655, deoB (D5F51_03210).
* XTP => Xanthosine 5'-phosphate. XTP + H2O <=> Xanthosine 5'-phosphate + Diphosphate (R02720, EC 3.6.1.66). Catalysed by XTP/dITP diphosphohydrolase: D5F51_17885.
* dIDP <=> dITP. ATP + dIDP <=> ADP + dITP (R03530, EC 2.7.4.6). Catalysed by nucleoside-diphosphate kinase: D5F51_16155.
* dITP => 2'-Deoxyinosine 5'-phosphate. dITP + H2O <=> 2'-Deoxyinosine 5'-phosphate + Diphosphate (R03531, EC 3.6.1.66). Catalysed by XTP/dITP diphosphohydrolase: D5F51_17885.
* 2',3'-Cyclic AMP => 3'-AMP. 2',3'-Cyclic AMP + H2O <=> 3'-AMP (R03537, EC 3.1.4.16). Catalysed by 2',3'-cyclic-nucleotide 2'-phosphodiesterase / 3'-nucleotidase: D5F51_12675, D5F51_02270.
* 3'-AMP => Adenosine. 3'-AMP + H2O <=> Adenosine + Orthophosphate (R01562, EC 3.1.3.6). Catalysed by 2',3'-cyclic-nucleotide 2'-phosphodiesterase / 3'-nucleotidase: D5F51_12675, D5F51_02270; 5'/3'-nucleotidase: surE.
* 2',3'-Cyclic GMP => Guanosine 3'-phosphate. 2',3'-Cyclic GMP + H2O <=> Guanosine 3'-phosphate (R05135, EC 3.1.4.16). Catalysed by 2',3'-cyclic-nucleotide 2'-phosphodiesterase / 3'-nucleotidase: D5F51_12675, D5F51_02270.
* Guanosine 3'-phosphate => Guanosine. Guanosine 3'-phosphate + H2O <=> Guanosine + Orthophosphate (R02148, EC 3.1.3.6). Catalysed by 2',3'-cyclic-nucleotide 2'-phosphodiesterase / 3'-nucleotidase: D5F51_12675, D5F51_02270; 5'/3'-nucleotidase: surE.
* Sulfate => Adenylyl sulfate. ATP + Sulfate <=> Diphosphate + Adenylyl sulfate (R00529, EC 2.7.7.4). Catalysed by sulfate adenylyltransferase subunit 1: cysN (D5F51_04645); sulfate adenylyltransferase subunit 2: cysD (D5F51_04640).
* Adenylyl sulfate => 3'-Phosphoadenylyl sulfate. ATP + Adenylyl sulfate <=> ADP + 3'-Phosphoadenylyl sulfate (R00509, EC 2.7.1.25). Catalysed by adenylylsulfate kinase: cysC (D5F51_04650).

The pathway described above: Purine metabolism - Yersinia hibernica CFS1934
KEGG pathway yhi00230
Class: Metabolism > Nucleotide metabolism

[Modules complete in this genome]
* De novo purine biosynthesis, PRPP + glutamine => IMP (M00048)
* Adenine ribonucleotide biosynthesis, IMP => ADP,ATP (M00049)
* Guanine ribonucleotide biosynthesis, IMP => GDP,GTP (M00050)
* Deoxyribonucleotide biosynthesis, ADP/GDP/CDP/UDP => dATP/dGTP/dCTP/dUTP (M00053)
* PRPP biosynthesis, ribose-5P => PRPP (M00005)
